Cell wall organisation > hemicellulose > arabinogalactan > biosynthesis > beta-1,6-galactosyltransferase
Sorghum bicolor, MapMan bin assignment (PLAZA 5.0)

Identifier: 21.2.5.1.2
Parent bin: Cell wall organisation > hemicellulose > arabinogalactan > biosynthesis

Genes assigned to this bin (5):
LOC8070632, LOC8062350, LOC8060223, Sobic.005G038100, LOC8070630
